15q11q13 copy number variation
Organism: Equus caballus. WikiPathways WP5407.
This pathway was inferred from Homo sapiens pathway WP5407.gpml (WP5407_r140040) with a 85.0% conversion rate.
Classified as: disease pathway; chromosomal deletion syndrome; chromosomal duplication syndrome

Deletions or duplications of the region 15q11q13 are rare genetic copy number variations that have an increased risk of neuropsychiatric disorders. The most reported breakpoints are between chr15:29161368-30375967 (BP3-4) or chr15:29161368-32462776 (BP 3-5) (GRCh37). The chromosomal positions are taken from Kirov et al. 2014. 10.1016/j.biopsych.2013.07.022 and literature cited there.

Interactions (the order is not curated; it follows the arrows of the diagram):
1. MITF stimulates TRPM1 (PMID 14744763)
2. TRPM1 binds TRPM3:TRPM1 complex (PMID 21278253)
3. glutamate stimulates TRPM1
4. Acetylcholine stimulates CHRNA7 (LOC100060521)
5. CHRNA7 (LOC100060521) -> Nicotinic acteylcholine receptor opens ion channels upon binding
6. GOLGA8T (GOLGA2) -> Unknown function
7. GOLGA8R (GOLGA2) -> Unknown function
8. GOLGA8Q (GOLGA2) -> Unknown function
9. GOLGA8H (GOLGA2) -> Unknown function
10. FAN1 binds FANCD2 (PMID 20603015)
11. FAN1 binds FANCI (PMID 20671156)
12. FAN1 -> DNA interstrand crosslink repair
13. KLF13 stimulates CCL5 (PMID 11477107)
14. KLF13 binds CREBBP (PMID 11748222)
15. KLF13 binds SERPINH1 (PMID 11748222)
16. KLF13 binds KAT2B (PMID 11748222)
17. KLF13 binds (HDAC1, SIN3A) (PMID 11477107)
18. (HDAC1, SIN3A) -| Transcription (PMID 11477107)
19. OTUD7A -> [Deubiquitination] (PMID 20622874, 23827681)
20. MTMR10 -> Unknown function
21. APBA2 binds STXBP1 (PMID 10833507)
22. APBA2 binds STX1A (PMID 10833507)
23. APBA2 binds STX1B (PMID 10833507)
24. APBA2 binds APP (PMID 10833507)
25. APBA2 binds RELA (PMID 10833507)
26. APBA2 binds NECAB3 (E2F1) (PMID 10833507)
27. TJP1 binds TJP3
28. TJP1 binds TJP2 (PMID 17897942, 9792688)
29. TJP1 binds OCLN (PMID 7798316, 11734628, 12023291, 12154091, 15183511, 18823282, 20200156)
30. TJP1 binds CALM (CALM1) (PMID 7798316, 11734628, 12023291, 12154091, 15183511, 18823282, 20200156)
31. TJP1 binds Claudins (PMID 7798316, 11734628, 12023291, 12154091, 15183511, 18823282, 20200156)
32. TJP1 binds CGN (PMID 7798316, 11734628, 12023291, 12154091, 15183511, 18823282, 20200156)
33. TJP1 binds CXADR (PMID 7798316, 11734628, 12023291, 12154091, 15183511, 18823282, 20200156)
34. TJP1 binds GJC2 (PMID 7798316, 11734628, 12023291, 12154091, 15183511, 18823282, 20200156)
35. TJP1 binds GJD3 (PMID 7798316, 11734628, 12023291, 12154091, 15183511, 18823282, 20200156)
36. TJP1 binds UBN1 (PMID 7798316, 11734628, 12023291, 12154091, 15183511, 18823282, 20200156)
37. TJP1 binds CDC42BPB (PMID 20093627, 21240187)
38. TJP1 binds MYZAP (PMID 20093627, 21240187)
39. TJP1 binds GJA1 (PMID 18636092)
40. TJP1 binds ANKRD2 (PMID 22016770)
41. TJP1 binds F-actin (PMID 9792688)
42. TJP1 binds DNMBP (PMID 17015620)
43. TJP1 binds SPEF1 (PMID 31473225)
44. FAM189A1 (ENTREP2) -> Unknown function
45. NSMCE3 binds SLF2:SMC5:EID3:NSMCE1:NSMCE2:NSMCE3:SMC6:SLF1:SMC5-SMC6 SUMO ligase complex complex (PMID 20864041, 27427983)
46. GOLGA8J (GOLGA2) -> Unknown function
47. RIC3 is required for CHRNA7 (LOC100060521) (PMID 15504725, 16120769)
48. CANX stimulates CHRNA7 (LOC100060521) (PMID 32783947)
49. LYPD6 -| CHRNA7 (LOC100060521) (PMID 27344019)
50. (Ni²⁺, Mg²⁺, Ba²⁺, Ca²⁺, Mn²⁺, Na⁺) -> (Na⁺, Ni²⁺, Mg²⁺, Ba²⁺, Ca²⁺, Mn²⁺) (catalysed by TRPM1; PMID 19436059, 21278253)
51. Zn²⁺ -> Zn²⁺ (catalysed by TRPM3:TRPM1 complex; PMID 21278253)

Also drawn, without a connecting line: eca-mir-211 (MIR211)

Genes and proteins (53): MIR211, SLF2, SMC5, EID3, NSMCE1, NSMCE2, NSMCE3, SMC6, SLF1, SERPINH1, RIC3, MYZAP, LOC100060521, RELA, FANCD2, TJP3, FANCI, TJP1, CDC42BPB, GJD3, OTUD7A, MITF, STX1A, TRPM1, GJC2, SPEF1, STX1B, GOLGA2, STXBP1, TRPM3, HDAC1, OCLN, KLF13, E2F1, FAN1, UBN1, SIN3A, CGN, CALM1, ANKRD2, CCL5, GJA1, APP, CANX, DNMBP, ENTREP2, KAT2B, TJP2, MTMR10, LYPD6, CXADR, APBA2, CREBBP

Metabolites: glutamate, Na⁺, Ni²⁺, Mg²⁺, Ba²⁺, Ca²⁺, Zn²⁺, Mn²⁺, Acetylcholine

Linked pathways: Deubiquitination
Diagram labels: dark; chr15:32462776 breakpoint 5; chr15:29161368 breakpoint 3; Cell
Notes on components:
- SMC5-SMC6 SUMO ligase complex: Complex portal
- NSMCE3: NDNL2, MAGEG1
- FAM189A1 (ENTREP2): FAM189A1, KIAA0574
- KAT2B: PCAF, P300/CBP-associated factor
References:
- Lye MF et al. (2010) Insights into regulated ligand binding sites from the structure of ZO-1 Src homology 3-guanylate kinase module. J Biol Chem. PMID 20200156
- Seeger TS et al. (2010) Myozap, a novel intercalated disc protein, activates serum response factor-dependent signaling and is required to maintain cardiac function in vivo. Circ Res. PMID 20093627
- Kaczynski J et al. (2001) The Sp1-like protein BTEB3 inhibits transcription via the basic transcription element box by interacting with mSin3A and HDAC-1 co-repressors and competing with Sp1. J Biol Chem. PMID 11477107
- Mevissen TE et al. (2013) OTU deubiquitinases reveal mechanisms of linkage specificity and enable ubiquitin chain restriction analysis. Cell. PMID 23827681
- Kweon HJ et al. (2020) NACHO Engages N-Glycosylation ER Chaperone Pathways for α7 Nicotinic Receptor Assembly. Cell Rep. PMID 32783947
- van der Crabben SN et al. (2016) Destabilized SMC5/6 complex leads to chromosome breakage syndrome with severe lung disease. J Clin Invest. PMID 27427983
- Aho S et al. (2009) Characterization of the ubinuclein protein as a new member of the nuclear and adhesion complex components (NACos). Biol Cell. PMID 18823282
- Tapia R et al. (2019) Sperm Flagellar 1 Binds Actin in Intestinal Epithelial Cells and Contributes to Formation of Filopodia and Lamellipodia. Gastroenterology. PMID 31473225
- Song CZ et al. (2002) Functional interaction between coactivators CBP/p300, PCAF, and transcription factor FKLF2. J Biol Chem. PMID 11748222
- Liu T et al. (2010) FAN1 acts with FANCI-FANCD2 to promote DNA interstrand cross-link repair. Science. PMID 20671156
- Cohen CJ et al. (2001) The coxsackievirus and adenovirus receptor is a transmembrane component of the tight junction. Proc Natl Acad Sci U S A. PMID 11734628
- Wu J et al. (2007) Domain-swapped dimerization of the second PDZ domain of ZO2 may provide a structural basis for the polymerization of claudins. J Biol Chem. PMID 17897942
- Furuse M et al. (1994) Direct association of occludin with ZO-1 and its possible involvement in the localization of occludin at tight junctions. J Cell Biol. PMID 7798316
- Arvaniti M et al. (2016) Functional interaction between Lypd6 and nicotinic acetylcholine receptors. J Neurochem. PMID 27344019
- Nielsen PA et al. (2002) Molecular cloning, functional expression, and tissue distribution of a novel human gap junction-forming protein, connexin-31.9. Interaction with zona occludens protein-1. J Biol Chem. PMID 12154091
- Fanning AS et al. (1998) The tight junction protein ZO-1 establishes a link between the transmembrane protein occludin and the actin cytoskeleton. J Biol Chem. PMID 9792688
- Bremm A et al. (2010) Lys11-linked ubiquitin chains adopt compact conformations and are preferentially hydrolyzed by the deubiquitinase Cezanne. Nat Struct Mol Biol. PMID 20622874
- D'Atri F et al. (2002) Evidence for a functional interaction between cingulin and ZO-1 in cultured cells. J Biol Chem. PMID 12023291
- Doyle JM et al. (2010) MAGE-RING protein complexes comprise a family of E3 ubiquitin ligases. Mol Cell. PMID 20864041
- Otani T et al. (2006) Cdc42 GEF Tuba regulates the junctional configuration of simple epithelial cells. J Cell Biol. PMID 17015620
- Belgrano A et al. (2011) Multi-tasking role of the mechanosensing protein Ankrd2 in the signaling network of striated muscle. PLoS One. PMID 22016770
- Huo L et al. (2011) Cdc42-dependent formation of the ZO-1/MRCKβ complex at the leading edge controls cell migration. EMBO J. PMID 21240187
- Chen J et al. (2008) Domain-swapped dimerization of ZO-1 PDZ2 generates specific and regulatory connexin43-binding sites. EMBO J. PMID 18636092
- Williams ME et al. (2005) Ric-3 promotes functional expression of the nicotinic acetylcholine receptor alpha7 subunit in mammalian cells. J Biol Chem. PMID 15504725
- Lansdell SJ et al. (2005) RIC-3 enhances functional expression of multiple nicotinic acetylcholine receptor subtypes in mammalian cells. Mol Pharmacol. PMID 16120769
- MacKay C et al. (2010) Identification of KIAA1018/FAN1, a DNA repair nuclease recruited to DNA damage by monoubiquitinated FANCD2. Cell. PMID 20603015
- Miller AJ et al. (2004) Transcriptional regulation of the melanoma prognostic marker melastatin (TRPM1) by MITF in melanocytes and melanoma. Cancer Res. PMID 14744763
- Lee DS et al. (2000) Regulation of X11L-dependent amyloid precursor protein metabolism by XB51, a novel X11L-binding protein. J Biol Chem. PMID 10833507
- Li X et al. (2004) Connexin47, connexin29 and connexin32 co-expression in oligodendrocytes and Cx47 association with zonula occludens-1 (ZO-1) in mouse brain. Neuroscience. PMID 15183511
- Lambert S et al. (2011) Transient receptor potential melastatin 1 (TRPM1) is an ion-conducting plasma membrane channel inhibited by zinc ions. J Biol Chem. PMID 21278253
- Oancea E et al. (2009) TRPM1 forms ion channels associated with melanin content in melanocytes. Sci Signal. PMID 19436059